Organism: Rhinoptilus africanus. Proteins placed by automatic annotation (unreviewed entries).

Sub-pathway: UDP-alpha-D-glucuronate from UDP-alpha-D-glucose
Step 1 of 1: UDP-glucose 6-dehydrogenase (EC 1.1.1.22). Genes: Ugdh (RHIAFR_R08404, A0A7L1IDE6)
  UDP-alpha-D-glucose + 2 NAD(+) + H2O = UDP-alpha-D-glucuronate + 2 NADH + 3 H(+) [RHEA:23596]

Pathway: UDP-alpha-D-glucuronate biosynthesis (nucleotide-sugar biosynthesis) in Rhinoptilus africanus.
